Organism: Marchantia polymorpha
Source: MapMan bin assignment (PLAZA 5.0)

Cyclin component (2):
Mapoly0001s0195, Mapoly0138s0006

Component (1):
Mapoly0063s0076

Scaffolding component TFB3 (1):
Mapoly0025s0086

MapMan bin: RNA biosynthesis > RNA polymerase II-dependent transcription > transcription initiation > TFIIh basal transcription factor complex > CAK kinase module
Identifier: 15.3.3.5.2
Parent bin: RNA biosynthesis > RNA polymerase II-dependent transcription > transcription initiation > TFIIh basal transcription factor complex
Child terms with annotated genes: RNA biosynthesis > RNA polymerase II-dependent transcription > transcription initiation > TFIIh basal transcription factor complex > CAK kinase module > cyclin component (2); RNA biosynthesis > RNA polymerase II-dependent transcription > transcription initiation > TFIIh basal transcription factor complex > CAK kinase module > cyclin-dependent kinase component (1); RNA biosynthesis > RNA polymerase II-dependent transcription > transcription initiation > TFIIh basal transcription factor complex > CAK kinase module > scaffolding component TFB3 (1)
